MapMan bin: Redox homeostasis > thiol-based redox regulation > methionine sulfoxide reductase activities
Species: Vanilla planifolia
Database: MapMan bin assignment (PLAZA 5.0)
Identifier: 10.4.4
Parent bin: Redox homeostasis > thiol-based redox regulation
Child terms with annotated genes: Redox homeostasis > thiol-based redox regulation > methionine sulfoxide reductase activities > methionine S-enantiomer sulfoxide reductase (MsrA) (3); Redox homeostasis > thiol-based redox regulation > methionine sulfoxide reductase activities > methionine R-enantiomer sulfoxide reductase (MsrB) (4)

Redox homeostasis > thiol-based redox regulation > methionine sulfoxide reductase activities > methionine S-enantiomer sulfoxide reductase (MsrA) (3):
- HPP92_009921
- HPP92_025689
- HPP92_025838

Redox homeostasis > thiol-based redox regulation > methionine sulfoxide reductase activities > methionine R-enantiomer sulfoxide reductase (MsrB) (4):
- HPP92_003910
- HPP92_003913
- HPP92_016049
- HPP92_028602
